Pathway: Alanine, aspartate and glutamate metabolism - Lichenicola cladoniae
KEGG pathway lck00250
Organism: Lichenicola cladoniae (Prokaryotes > Bacteria > Alphaproteobacteria > Lichenicola)
Projected from a reference pathway through KEGG orthologs, so not all of it need apply to this organism.
Class: Metabolism > Amino acid metabolism

[Reactions]
* Succinate semialdehyde => Succinate. Succinate semialdehyde + NAD+ + H2O <=> Succinate + NADH + H+ (R00713, EC 1.2.1.16, 1.2.1.24). Catalysed by succinate-semialdehyde dehydrogenase / glutarate-semialdehyde dehydrogenase: HN018_18125, HN018_23060, HN018_24590, HN018_27620; succinate-semialdehyde dehydrogenase: HN018_02340, HN018_22970.
* Succinate semialdehyde => Succinate. Succinate semialdehyde + NADP+ + H2O <=> Succinate + NADPH + H+ (R00714, EC 1.2.1.16, 1.2.1.79). Catalysed by succinate-semialdehyde dehydrogenase / glutarate-semialdehyde dehydrogenase: HN018_18125, HN018_23060, HN018_24590, HN018_27620; succinate-semialdehyde dehydrogenase: HN018_02340, HN018_22970.
* L-Glutamate <=> Ammonia + 2-Oxoglutarate. L-Glutamate + NAD+ + H2O <=> 2-Oxoglutarate + Ammonia + NADH + H+ (R00243, EC 1.4.1.3). Catalysed by glutamate dehydrogenase (NAD(P)+): HN018_13325.
* L-Glutamate <=> Ammonia + 2-Oxoglutarate. L-Glutamate + NADP+ + H2O <=> 2-Oxoglutarate + Ammonia + NADPH + H+ (R00248, EC 1.4.1.13, 1.4.1.3). Catalysed by glutamate dehydrogenase (NAD(P)+): HN018_13325; glutamate synthase (NADPH) large chain: gltB (HN018_10075); glutamate synthase (NADPH) small chain: HN018_10070.
* L-Glutamine + 2-Oxoglutarate => L-Glutamate. 2 L-Glutamate + NADP+ <=> L-Glutamine + 2-Oxoglutarate + NADPH + H+ (R00114, EC 1.4.1.13). Catalysed by glutamate synthase (NADPH) large chain: gltB; glutamate synthase (NADPH) small chain: HN018_10070.
* L-Glutamate => L-Glutamine. ATP + L-Glutamate + Ammonia <=> ADP + Orthophosphate + L-Glutamine (R00253, EC 6.3.1.2). Catalysed by glutamine synthetase: glnA (HN018_08565), HN018_11040.
* L-Glutamine => Ammonia + L-Glutamate. L-Glutamine + H2O <=> L-Glutamate + Ammonia (R00256, EC 3.5.1.2, 6.3.5.5). Catalysed by carbamoyl-phosphate synthase large subunit: carB (HN018_05665); carbamoyl-phosphate synthase small subunit: carA (HN018_05675); phosphoribosylformylglycinamidine synthase subunit PurQ / glutaminase: purQ (HN018_04705).
* L-Glutamine => Carbamoyl phosphate. 2 ATP + L-Glutamine + HCO3- + H2O <=> 2 ADP + Orthophosphate + L-Glutamate + Carbamoyl phosphate (R00575, EC 6.3.5.5). Catalysed by carbamoyl-phosphate synthase large subunit: carB; carbamoyl-phosphate synthase small subunit: carA.
* L-Glutamine => D-Glucosamine 6-phosphate. L-Glutamine + D-Fructose 6-phosphate <=> L-Glutamate + D-Glucosamine 6-phosphate (R00768, EC 2.6.1.16). Catalysed by glutamine---fructose-6-phosphate transaminase (isomerizing): HN018_03505, glmS (HN018_11780).
* L-Glutamine => 5-Phosphoribosylamine. 5-Phosphoribosylamine + Diphosphate + L-Glutamate <=> L-Glutamine + 5-Phospho-alpha-D-ribose 1-diphosphate + H2O (R01072, EC 2.4.2.14). Catalysed by amidophosphoribosyltransferase: HN018_16140.
* (S)-1-Pyrroline-5-carboxylate <=> L-Glutamate. (S)-1-Pyrroline-5-carboxylate + NAD+ + 2 H2O <=> L-Glutamate + NADH + H+ (R00707, EC 1.2.1.88). Catalysed by RHH-type transcriptional regulator, proline utilization regulon repressor / proline dehydrogenase / delta 1-pyrroline-5-carboxylate dehydrogenase: putA (HN018_12865).
* (S)-1-Pyrroline-5-carboxylate <=> L-Glutamate. (S)-1-Pyrroline-5-carboxylate + NADP+ + 2 H2O <=> L-Glutamate + NADPH + H+ (R00708, EC 1.2.1.88). Catalysed by RHH-type transcriptional regulator, proline utilization regulon repressor / proline dehydrogenase / delta 1-pyrroline-5-carboxylate dehydrogenase: putA.
* L-Aspartate <=> Oxaloacetate. L-Aspartate + 2-Oxoglutarate <=> Oxaloacetate + L-Glutamate (R00355, EC 2.6.1.1). Catalysed by aspartate aminotransferase: HN018_12655, HN018_12660, HN018_27840.
* L-Aspartate => Oxaloacetate. L-Aspartate + H2O + Oxygen <=> Oxaloacetate + Ammonia + Hydrogen peroxide (R00357, EC 1.4.3.16). Catalysed by L-aspartate oxidase: HN018_07905.
* L-Aspartate <=> D-Aspartate (R00491, EC 5.1.1.13). Catalysed by aspartate racemase: HN018_03455.
* L-Aspartate <=> L-Asparagine. ATP + L-Aspartate + L-Glutamine + H2O <=> AMP + Diphosphate + L-Asparagine + L-Glutamate (R00578, EC 6.3.5.4). Catalysed by asparagine synthase (glutamine-hydrolysing): asnB (HN018_11620).
* L-Aspartate => N6-(1,2-Dicarboxyethyl)-AMP. GTP + IMP + L-Aspartate <=> GDP + Orthophosphate + N6-(1,2-Dicarboxyethyl)-AMP (R01135, EC 6.3.4.4). Catalysed by adenylosuccinate synthase: HN018_12780.
* N6-(1,2-Dicarboxyethyl)-AMP => Fumarate. N6-(1,2-Dicarboxyethyl)-AMP <=> Fumarate + AMP (R01083, EC 4.3.2.2). Catalysed by adenylosuccinate lyase: HN018_04680.
* L-Aspartate => N-Carbamoyl-L-aspartate. Carbamoyl phosphate + L-Aspartate <=> Orthophosphate + N-Carbamoyl-L-aspartate (R01397, EC 2.1.3.2). Catalysed by aspartate carbamoyltransferase catalytic subunit: HN018_17145.
* L-Aspartate => N-(L-Arginino)succinate. ATP + L-Citrulline + L-Aspartate <=> AMP + Diphosphate + N-(L-Arginino)succinate (R01954, EC 6.3.4.5). Catalysed by argininosuccinate synthase: HN018_17670.
* N-(L-Arginino)succinate => Fumarate. N-(L-Arginino)succinate <=> Fumarate + L-Arginine (R01086, EC 4.3.2.1). Catalysed by argininosuccinate lyase: argH (HN018_14210).

[Compounds on the reference map, across all species]
Ammonia; Pyruvate; L-Glutamate; 2-Oxoglutarate; Oxaloacetate; L-Alanine; Succinate; L-Aspartate; L-Glutamine; Fumarate; L-Asparagine; Citrate; Carbamoyl phosphate; Succinate semialdehyde; 4-Aminobutanoate; D-Glucosamine 6-phosphate; D-Aspartate; N-Carbamoyl-L-aspartate; 2-Oxoglutaramate; N-Acetyl-L-aspartate; 2-Oxosuccinamate; 5-Phosphoribosylamine; N-(L-Arginino)succinate; N6-(1,2-Dicarboxyethyl)-AMP; (S)-1-Pyrroline-5-carboxylate; N-Acetylaspartylglutamate; beta-Citryl-L-glutamate; N-Acetylaspartylglutamylglutamate

[Related pathways]
* Glycolysis / Gluconeogenesis; Citrate cycle (TCA cycle); Arginine biosynthesis; Purine metabolism; Pyrimidine metabolism; Glycine, serine and threonine metabolism; Monobactam biosynthesis; Lysine biosynthesis; Arginine and proline metabolism; Histidine metabolism; beta-Alanine metabolism; Cyanoamino acid metabolism; D-Amino acid metabolism; Glutathione metabolism; Amino sugar and nucleotide sugar metabolism; Pyruvate metabolism; Glyoxylate and dicarboxylate metabolism; Butanoate metabolism; C5-Branched dibasic acid metabolism; Nicotinate and nicotinamide metabolism; Pantothenate and CoA biosynthesis; Porphyrin metabolism; Nitrogen metabolism
